One subsystem of AGORA2 Brachyspira aalborgi PC4597II, a genome-scale metabolic model of Brachyspira aalborgi PC4597II, version 2.01: 12 reactions and 9 genes.

1. 4-amino-4-deoxychorismate synthase, EC 2.6.1.85
   chorismate + L-glutamine => 4-amino-4-deoxychorismate + L-glutamate  (cytosol)
   Genes: Brachyspira_aalborgi_PC4597II__.RAST.CDS.2502
   MetaNetX MNXR30623

2. dihydrofolate synthase, EC 6.3.2.12
   ATP + Dihydropteroate + L-glutamate => ADP + 7,8-Dihydrofolate + H+ + phosphate  (cytosol)
   Genes: Brachyspira_aalborgi_PC4597II__.RAST.CDS.1109 and Brachyspira_aalborgi_PC4597II__.RAST.CDS.1109
   MetaNetX MNXR32670

3. dihydrofolate reductase, EC 1.5.1.3
   7,8-Dihydrofolate + NADP+ <=> Folate + NADPH  (cytosol)
   Genes: Brachyspira_aalborgi_PC4597II__.RAST.CDS.2119
   MetaNetX MNXR2269

4. Dihydrofolate Reductase, EC 1.5.1.3
   7,8-Dihydrofolate + H+ + NADPH <=> NADP+ + 5,6,7,8-Tetrahydrofolate  (cytosol)
   Genes: Brachyspira_aalborgi_PC4597II__.RAST.CDS.2119
   Rhea 15012; KEGG R00939; MetaNetX MNXR97401

5. TetrahydrofolateL-glutamate gamma-ligase (ADP-forming), EC 6.3.2.17
   ATP + L-glutamate + 5,6,7,8-Tetrahydrofolate => ADP + H+ + phosphate + Tetrahydrofolyl-[Glu](2)  (cytosol)
   Genes: Brachyspira_aalborgi_PC4597II__.RAST.CDS.1109 and Brachyspira_aalborgi_PC4597II__.RAST.CDS.1109
   MetaNetX MNXR82872

6. Formate-Tetrahydrofolate Ligase, EC 6.3.2.17
   ATP + Formate + 5,6,7,8-Tetrahydrofolate => 10-Formyltetrahydrofolate + ADP + phosphate  (cytosol)
   Genes: Brachyspira_aalborgi_PC4597II__.RAST.CDS.2457
   MetaNetX MNXR2319

7. Folylpolyglutamate Synthetase (10Fthf), EC 6.3.2.17
   10-Formyltetrahydrofolate + ATP + 4 L-glutamate => 10-formyltetrahydrofolate-[Glu](5) + ADP + 3 H2O + H+ + phosphate  (cytosol)
   Genes: Brachyspira_aalborgi_PC4597II__.RAST.CDS.1109 and Brachyspira_aalborgi_PC4597II__.RAST.CDS.1109
   MetaNetX MNXR81305

8. Methenyltetrahydrofolate Cyclohydrolase, EC 3.5.4.9
   H2O + 5,10-Methenyltetrahydrofolate <=> 10-Formyltetrahydrofolate + H+  (cytosol)
   Genes: Brachyspira_aalborgi_PC4597II__.RAST.CDS.2457 or ((Brachyspira_aalborgi_PC4597II__.RAST.CDS.2012 or Brachyspira_aalborgi_PC4597II__.RAST.CDS.235) and (Brachyspira_aalborgi_PC4597II__.RAST.CDS.235 or Brachyspira_aalborgi_PC4597II__.RAST.CDS.2012))
   Rhea 23703; KEGG R01655; MetaNetX MNXR101748

9. Formiminotetrahydrofolate Cyclodeaminase (Ec 4.3.1.4), EC 3.2.1.18
   5-Formiminotetrahydrofolate + 2 H+ <=> 5,10-Methenyltetrahydrofolate + Ammonium  (cytosol)
   Genes: Brachyspira_aalborgi_PC4597II__.RAST.CDS.1788
   MetaNetX MNXR82885

10. Methylenetetrahydrofolate Dehydrogenase (NADP), EC 1.5.1.5
   5,10-Methylenetetrahydrofolate + NADP+ <=> 5,10-Methenyltetrahydrofolate + NADPH  (cytosol)
   Genes: (Brachyspira_aalborgi_PC4597II__.RAST.CDS.2012 or Brachyspira_aalborgi_PC4597II__.RAST.CDS.235) and (Brachyspira_aalborgi_PC4597II__.RAST.CDS.235 or Brachyspira_aalborgi_PC4597II__.RAST.CDS.2012)
   Rhea 22815; KEGG R01220; MetaNetX MNXR101749

11. 5-Formethyltetrahydrofolate Cyclo-Ligase, EC 6.3.3.2
   5-formyltetrahydrofolate(2-) + ATP => ADP + 5,10-Methenyltetrahydrofolate + phosphate  (cytosol)
   Genes: Brachyspira_aalborgi_PC4597II__.RAST.CDS.252
   Rhea 10491; KEGG R02301; MetaNetX MNXR99668

12. methylenetetrahydrofolate reductase NADPH2, EC 1.5.1.20
   5-Methyltetrahydrofolate + NADP+ <=> 2 H+ + 5,10-Methylenetetrahydrofolate + NADPH  (cytosol)
   Genes: Brachyspira_aalborgi_PC4597II__.RAST.CDS.1203
   MetaNetX MNXR3645

Genes: Brachyspira_aalborgi_PC4597II__.RAST.CDS.2502, Brachyspira_aalborgi_PC4597II__.RAST.CDS.2119, Brachyspira_aalborgi_PC4597II__.RAST.CDS.1109, Brachyspira_aalborgi_PC4597II__.RAST.CDS.1788, Brachyspira_aalborgi_PC4597II__.RAST.CDS.252, Brachyspira_aalborgi_PC4597II__.RAST.CDS.2457, Brachyspira_aalborgi_PC4597II__.RAST.CDS.1203, Brachyspira_aalborgi_PC4597II__.RAST.CDS.2012, Brachyspira_aalborgi_PC4597II__.RAST.CDS.235

Subsystem: Folate metabolism